One subsystem of Aeromonadaceae.ensembl (danielriosgarza/NutritionOrNature), a genome-scale metabolic model of Aeromonas cavernicola: 11 reactions and 9 genes.
The model file names no subsystems; reactions are grouped by the subsystem or pathway that their identifiers have in BiGG, VMH, KEGG or MetaCyc, so a group may be only a fragment of its pathway.

1. Succinyl-CoA:2,3,4,5-tetrahydropyridine-2,6-dicarboxylate N-succinyltransferase, EC 2.3.1.117
   N-Succinyl-L-2-amino-6-oxopimelate + CoA → Succinyl-CoA + tetrahydrodipicolinate + H2O  (cytosol)
   Genes: 1006623.3.peg.147 or 1006623.3.peg.147

2. N-Succinyl-LL-2,6-diaminoheptanedioate amidohydrolase, EC 3.5.1.18
   N-Succinyl-L-2,6-diaminopimelate + H2O ⇌ LL-2,6-Diaminopimelate + Succinate  (cytosol)
   Genes: 1006623.3.peg.2509

3. LL-2,6-Diaminoheptanedioate 2-epimerase, EC 5.1.1.7
   LL-2,6-Diaminopimelate ⇌ meso-2,6-Diaminopimelate  (cytosol)
   Genes: 105751.6.peg.2063

4. meso-2,6-diaminoheptanedioate carboxy-lyase (L-lysine-forming), EC 4.1.1.20
   H+ + meso-2,6-Diaminopimelate ⇌ L-Lysine + CO2  (cytosol)
   Genes: 1006623.3.peg.1881 or 1006623.3.peg.1806

5. UDP-N-acetylmuramoyl-L-alanyl-D-glutamate:(L)-meso-2,6-diaminoheptanedioate gamma-ligase (ADP-forming), EC 6.3.2.13
   ATP + UDP-N-acetylmuramoyl-L-alanyl-D-glutamate + meso-2,6-Diaminopimelate → UDP-N-acetylmuramoyl-L-alanyl-D-gamma-glutamyl-meso-2-6-diaminopimelate + Phosphate + H+ + ADP  (cytosol)

6. UDP-N-acetylmuramoyl-L-alanyl-D-glutamyl-meso-2,6-diaminoheptanedioate:D-alanyl-D-alanine ligase(ADP-forming), EC 6.3.2.10, 6.3.2.15
   UDP-N-acetylmuramoyl-L-alanyl-D-gamma-glutamyl-meso-2-6-diaminopimelate + Ala-Ala + ATP → H+ + Phosphate + UDP-N-acetylmuramoyl-L-alanyl-D-glutamyl-6-carboxy-L-lysyl-D-alanyl- D-alanine + ADP  (cytosol)

7. meso-2,6-diaminoheptanedioate:NADP+ oxidoreductase (deaminating), EC 1.4.1.16
   meso-2,6-Diaminopimelate + NADP + H2O ⇌ NADPH + L-2-Amino-6-oxopimelate + H+ + NH3  (cytosol)
   Genes: 1416627.3.peg.2772

8. rxn03012, EC 3.5.99.-
   L-2-Amino-6-oxopimelate → H2O + tetrahydrodipicolinate + H+  (cytosol)

9. N6-Acetyl-LL-2,6-diaminoheptanedioate amidohydrolase, EC 3.5.1.47
   H2O + N-acetyl-LL-2,6-diaminopimelate ⇌ Acetate + LL-2,6-Diaminopimelate  (cytosol)
   Genes: 129578.3.peg.3417

10. acetyl-CoA:2-oxoglutarate C-acetyltransferase (thioester-hydrolysing, carboxymethyl forming), EC 2.3.3.14, 4.1.3.21
   2-Oxoglutarate + H2O + Acetyl-CoA → Homocitrate + CoA + H+  (cytosol)
   Genes: 1283284.3.peg.756

11. 2-Hydroxybutane-1,2,4-tricarboxylate hydro-lyase, EC 4.2.1.114
   Homocitrate ⇌ cis-Homoaconitate + H2O  (cytosol)
   Genes: 1414654.3.peg.1574

Genes: 1006623.3.peg.1881, 1006623.3.peg.1806, 1006623.3.peg.147, 1006623.3.peg.2509, 105751.6.peg.2063, 1283284.3.peg.756, 129578.3.peg.3417, 1414654.3.peg.1574, 1416627.3.peg.2772

Subsystem: Lysine biosynthesis